SapurV1A.0374s0050 targets
Salix purpurea, PlantRegMap

Method: promoter motif matches that lie in conserved elements or pass the FunTFBS conservation filter

Targets with a functional binding site (FunTFBS) (7):
SapurV1A.0260s0170, SapurV1A.0086s0300, SapurV1A.1676s0020, SapurV1A.0116s0260, SapurV1A.3006s0010, SapurV1A.0318s0110, SapurV1A.0008s0760

Targets with a motif in a conserved element (36):
SapurV1A.0006s0660, SapurV1A.0013s0600, SapurV1A.0015s0730, SapurV1A.0018s0320, SapurV1A.0032s0220, SapurV1A.0056s0400, SapurV1A.0079s0430, SapurV1A.0083s0410, SapurV1A.0123s0380, SapurV1A.0129s0210, SapurV1A.0152s0120, SapurV1A.0166s0460, SapurV1A.0172s0240, SapurV1A.0190s0050, SapurV1A.0196s0080, SapurV1A.0203s0150, SapurV1A.0259s0130, SapurV1A.0299s0240, SapurV1A.0311s0230, SapurV1A.0317s0340, SapurV1A.0450s0210, SapurV1A.0514s0010, SapurV1A.0529s0030, SapurV1A.0594s0120, SapurV1A.0628s0020,
SapurV1A.0643s0080, SapurV1A.0643s0180, SapurV1A.0678s0080, SapurV1A.1090s0030, SapurV1A.1259s0010, SapurV1A.1784s0050, SapurV1A.1922s0020, SapurV1A.2162s0020, SapurV1A.3185s0010, SapurV1A.3982s0010, SapurV1A.4372s0020
